Vitamin B6 metabolism in Brachyspira aalborgi PC3053II
Subsystem of AGORA2 Brachyspira aalborgi PC3053II, a genome-scale metabolic model of Brachyspira aalborgi PC3053II, version 2.01. It holds 7 reactions and 5 genes.

reaction | equation | compartment | EC | gene rule | PMID
4-Hydroxy-L-threonine synthase | H2O + O-Phospho-4-hydroxy-L-threonine => 4-Hydroxy-L-threonine + phosphate | cytosol | 4.2.3.1 | Brachyspira_aalborgi_PC3053II__.RAST.CDS.133 or Brachyspira_aalborgi_PC3053II__.RAST.CDS.1685 | -
Erythrose 4-phosphate dehydrogenase | D-Erythrose 4-phosphate + H2O + NAD+ <=> 4-Phospho-D-erythronate + 2 H+ + NADH | cytosol | 1.2.1.72 | Brachyspira_aalborgi_PC3053II__.RAST.CDS.1483 | -
NAD-dependent threonine 4-phosphate dehydrogenase | NAD+ + O-Phospho-4-hydroxy-L-threonine <=> 2-Amino-3-oxo-4-phosphonooxybutyrate + H+ + NADH | cytosol | 1.1.1.262 | Brachyspira_aalborgi_PC3053II__.RAST.CDS.1413 | -
Pyridoxine biosynthesis glutamine amidotransferase | Glyceraldehyde 3-phosphate + L-glutamine + D-ribulose 5-phosphate(2-) => L-glutamate + 3 H2O + H+ + phosphate + Pyridoxal 5-phosphate | cytosol | 2.4.2.- | - | -
Pyridoxamine Kinase | ATP + Pyridoxamine => ADP + H+ + Pyridoxamine 5-phosphate | cytosol | 2.7.1.35 | Brachyspira_aalborgi_PC3053II__.RAST.CDS.2462 | -
Pyridoxal Kinase | ATP + Pyridoxal => ADP + H+ + Pyridoxal 5-phosphate | cytosol | 2.7.1.35 | Brachyspira_aalborgi_PC3053II__.RAST.CDS.2462 | -
Pyridoxine Kinase | ATP + Pyridoxine => ADP + H+ + Pyridoxine 5-phosphate | cytosol | 2.7.1.35 | Brachyspira_aalborgi_PC3053II__.RAST.CDS.2462 | -